Homologous recombination - Olleya aquimaris
KEGG pathway oaq03440
Organism: Olleya aquimaris (Prokaryotes > Bacteria > Bacteroidota > Olleya)
Derived from the reference map by orthology, which does not show that the pathway is active here.
Class: Genetic Information Processing > Replication and repair

[Genes]
  recJ (DZC78_09615): single-stranded-DNA-specific exonuclease RecJ [K07462; EC 3.1.-.-]
  ssb (DZC78_11080): single-stranded DNA-binding protein [K03111]
  DZC78_11480: single-stranded DNA-binding protein [K03111]
  recF (DZC78_05935): DNA replication and repair protein RecF [K03629]
  recO (DZC78_09185): DNA repair protein RecO [K03584]
  recR (DZC78_14650): recombination protein RecR [K06187]
  recA (DZC78_10740): recombinase RecA [K03553]
  DZC78_08345: DNA polymerase I [K02335; EC 2.7.7.7]
  ruvA (DZC78_08155): Holliday junction branch migration protein RuvA [K03550]
  ruvB (DZC78_08215): Holliday junction branch migration DNA helicase RuvB [K03551; EC 5.6.2.4]
  ruvC (DZC78_08595): crossover junction endodeoxyribonuclease RuvC [K01159; EC 3.1.21.10]
  recG (DZC78_04700): ATP-dependent DNA helicase RecG [K03655; EC 5.6.2.4]
  DZC78_08665: DNA polymerase III subunit alpha [K02337; EC 2.7.7.7]
  dnaN (DZC78_03735): DNA polymerase III subunit beta [K02338; EC 2.7.7.7]
  DZC78_01440: DNA polymerase III subunit gamma/tau [K02343; EC 2.7.7.7]
  holA (DZC78_04600): DNA polymerase III subunit delta [K02340; EC 2.7.7.7]
  DZC78_10335: DNA polymerase III subunit delta' [K02341; EC 2.7.7.7]
  DZC78_00170: exonuclease [K02342; EC 2.7.7.7]
  DZC78_05695: 3'-5' exonuclease [K02342; EC 2.7.7.7]
  DZC78_15545: DNA polymerase III subunit epsilon [K02342; EC 2.7.7.7]
  priA (DZC78_15480): primosomal protein N' [K04066; EC 5.6.2.4]
